Pyridoxine 5'-phosphate biosynthesis in Aegithalos caudatus

Class: Cofactor biosynthesis. Proteins placed by automatic annotation (unreviewed entries).

Sub-pathway: pyridoxine 5'-phosphate from D-erythrose 4-phosphate
Step 3 of 5: phosphoserine transaminase (EC 2.6.1.52). Genes: Psat1 (AEGCAU_R04361, A0A850YJ78)
  O-phospho-L-serine + 2-oxoglutarate = 3-phosphooxypyruvate + L-glutamate [RHEA:14329]
